Base excision repair - Flavobacterium crocinum
KEGG pathway fcr03410
Organism: Flavobacterium crocinum (Prokaryotes > Bacteria > Bacteroidota > Flavobacterium)
The steps and any description are KEGG's general ones. This genome's genes are matched to them by orthology.
Class: Genetic Information Processing > Replication and repair

Base excision repair (BER) is the predominant DNA damage repair pathway for the processing of small base lesions, derived from oxidation and alkylation damages. BER is normally defined as DNA repair initiated by lesion-specific DNA glycosylases and completed by either of the two sub-pathways: short-patch BER where only one nucleotide is replaced and long-patch BER where 2-13 nucleotides are replaced. Each sub-pathway of BER relies on the formation of protein complexes that assemble at the site of the DNA lesion and facilitate repair in a coordinated fashion. This process of complex formation appears to provide an increase in specificity and efficiency to the BER pathway, thereby facilitating the maintenance of genome integrity by preventing the accumulation of highly toxic repair intermediates.

Genes:
- HYN56_13275: endonuclease III [K10773; EC 3.2.2.-, 4.2.99.18]
- HYN56_18590: DNA lyase [K10773; EC 3.2.2.-, 4.2.99.18]
- HYN56_17595: uracil-DNA glycosylase [K03648; EC 3.2.2.27]
- mutY (HYN56_07955): A/G-specific adenine glycosylase [K03575; EC 3.2.2.31]
- HYN56_16450: DNA-3-methyladenine glycosylase [K03652; EC 3.2.2.21]
- HYN56_15200: endonuclease [K05522; EC 3.2.2.-, 4.2.99.18]
- HYN56_08395: DNA-3-methyladenine glycosylase I [K01246; EC 3.2.2.20]
- xth (HYN56_04155): exodeoxyribonuclease III [K01142; EC 3.1.11.2]
- HYN56_08455: DNA polymerase I [K02335; EC 2.7.7.7]
- recJ (HYN56_03035): single-stranded-DNA-specific exonuclease RecJ [K07462; EC 3.1.-.-]
- HYN56_14680: DNA ligase (NAD(+)) LigA [K01972; EC 6.5.1.2]
